Gluconeogenesis in Kineococcus radiotolerans SRS30216 = ATCC BAA-149

Class: Carbohydrate biosynthesis. Proteins placed by automatic annotation (unreviewed entries).

Member: phosphoenolpyruvate carboxykinase (GTP) (EC 4.1.1.32). Genes: pckG (Krad_3537, A6WDW1)
  oxaloacetate + GTP = phosphoenolpyruvate + GDP + CO2 [RHEA:10388]
Member: fructose-bisphosphatase (EC 3.1.3.11). Genes: Krad_1119 (A6W718), Krad_2483 (A6WAX0)
  beta-D-fructose 1,6-bisphosphate + H2O = beta-D-fructose 6-phosphate + phosphate [RHEA:11064]
Member: glucose-6-phosphate isomerase (EC 5.3.1.9). Genes: pgi (Krad_1463, A6W812)
  alpha-D-glucose 6-phosphate = beta-D-fructose 6-phosphate [RHEA:11816]
Member: triose-phosphate isomerase (EC 5.3.1.1). Genes: Krad_1917 (A6W9B4)
  D-glyceraldehyde 3-phosphate = dihydroxyacetone phosphate [RHEA:18585]
